Organism: Asparagus officinalis
Source: MapMan bin assignment (PLAZA 5.0)

Genes assigned to this bin (1):
- evm.TU.AsparagusV1_09.1627.V1.1

MapMan bin: DNA damage response > DNA damage sensing and signalling > DNA damage response regulator (SOG1)
Identifier: 14.1.2
Parent bin: DNA damage response > DNA damage sensing and signalling
